A KEGG organism pathway
Organism: Mya arenaria (softshell) (Eukaryotes > Animals > other Protostomes > Mollusks)
The steps and any description are KEGG's general ones. This genome's genes are matched to them by orthology.
Only part of this genome's gene assignments is listed here.

Reactions:
  L-Glutamate => L-Glutamyl-tRNA(Glu). tRNA(Glu) + L-Glutamate + ATP <=> L-Glutamyl-tRNA(Glu) + Diphosphate + AMP (R05578, EC 6.1.1.17). Catalysed by bifunctional glutamyl/prolyl-tRNA synthetase: 128208302.
  5-Aminolevulinate => Porphobilinogen. 2 5-Aminolevulinate <=> Porphobilinogen + 2 H2O (R00036, EC 4.2.1.24). Catalysed by porphobilinogen synthase: 128224025.
  Protoporphyrinogen IX => Protoporphyrin. Protoporphyrinogen IX + 3 Oxygen <=> Protoporphyrin + 3 Hydrogen peroxide (R03222, EC 1.3.3.4). Catalysed by protoporphyrinogen/coproporphyrinogen III oxidase: 128224271.
  Protoporphyrin => Heme. Protoporphyrin + Fe2+ <=> Heme + 2 H+ (R00310, EC 4.98.1.1). Catalysed by protoporphyrin/coproporphyrin ferrochelatase: 128245705.
  Cob(II)yrinate a,c diamide => Adenosyl cobyrinate a,c diamide. 2 ATP + 2 Cob(II)yrinate a,c diamide + [Reduced NADPH---hemoprotein reductase] <=> 2 Triphosphate + 2 Adenosyl cobyrinate a,c diamide + [Oxidized NADPH---hemoprotein reductase] (R12184, EC 2.5.1.17). Catalysed by cob(I)alamin adenosyltransferase: 128229929.
  Coproporphyrinogen III => Coproporphyrin III. Coproporphyrinogen III + 3 Oxygen <=> Coproporphyrin III + 3 Hydrogen peroxide (R04178, EC 1.3.3.15). Catalysed by protoporphyrinogen/coproporphyrinogen III oxidase: 128224271.
  Coproporphyrin III => Fe-coproporphyrin III. Fe-coproporphyrin III + 2 H+ <=> Coproporphyrin III + Fe2+ (R11329, EC 4.99.1.9). Catalysed by protoporphyrin/coproporphyrin ferrochelatase: 128245705.
  Cob(I)yrinate a,c diamide => Adenosyl cobyrinate a,c diamide. Cob(I)yrinate a,c diamide + ATP <=> Adenosyl cobyrinate a,c diamide + Triphosphate (R05220, EC 2.5.1.17). Catalysed by cob(I)alamin adenosyltransferase: 128229929.
  Chlorophyll a => Chlorophyllide. Chlorophyll a + H2O <=> Chlorophyllide + Phytol (R05618, EC 3.1.1.14). Catalysed by chlorophyllase: 128244124.
  Chlorophyll b => Chlorophyllide b. Chlorophyll b + H2O <=> Chlorophyllide b + Phytol (R09068, EC 3.1.1.14). Catalysed by chlorophyllase: 128244124.
  Fe2+ => Fe3+. Oxygen + 4 Fe2+ + 4 H+ <=> 4 Fe3+ + 2 H2O (R00078, EC 1.16.3.1). Catalysed by ferritin heavy chain: 128217745; hephaestin: 128208700, 128223504, 128246463; frataxin: 128228665.
  Bilirubin beta-diglucuronide => D-Urobilinogen. Bilirubin beta-diglucuronide + 2 H2O + 3 Reduced acceptor <=> D-Urobilinogen + 2 D-Glucuronate + 3 Acceptor (R04979, EC 3.2.1.31). Catalysed by beta-glucuronidase: 128230200.
  Heme => Cytochrome c. Cytochrome c <=> Apocytochrome c + Heme (R02480, EC 4.4.1.17). Catalysed by cytochrome c heme-lyase: 128212833.
  Cob(I)alamin => Cobamide coenzyme. ATP + Cob(I)alamin <=> Triphosphate + Cobamide coenzyme (R01492, EC 2.5.1.17). Catalysed by cob(I)alamin adenosyltransferase: 128229929.
  Cobinamide => Adenosyl cobinamide. ATP + Cobinamide <=> Triphosphate + Adenosyl cobinamide (R07268, EC 2.5.1.17). Catalysed by cob(I)alamin adenosyltransferase: 128229929.

The pathway described above: Porphyrin metabolism - Mya arenaria (softshell)
KEGG pathway maea00860
Class: Metabolism > Metabolism of cofactors and vitamins

Porphyrins are a group of chemical compounds with the backbone ring structure consisting of four linked pyrrole units. Metal complexes of porphyrins, as well as those of corrinoids with the one-carbon shorter ring structure, play important biological roles. They include iron-containing heme, magnesium-containing chlorophyll, nickel-containing coenzyme F430 and cobalt-containing cobamide (such as vitamin B12 coenzyme) as shown in this map.

Modules complete in this genome:
  Heme biosynthesis, animals and fungi, glycine => heme (M00868)
